EMBL GEMs Fictibacillus phosphorivorans G25 29: Fatty Acid Degradation
Organism: Fictibacillus phosphorivorans G25 29
3 reactions and 8 genes.
The model file names no subsystems; reactions are grouped by the subsystem or pathway that their identifiers have in BiGG, VMH, KEGG or MetaCyc, so a group may be only a fragment of its pathway.

1. Acyl-CoA dehydrogenase (butanoyl-CoA), EC 1.3.99.2
   Crotonoyl-CoA + H+ + NADH → Butanoyl-CoA + NAD+  (cytosol)
   Genes: WP_066392502.1 or WP_066396255.1 or WP_066397390.1 or WP_066399058.1 or WP_066399059.1

2. Acyl-CoA dehydrogenase (hexanoyl-CoA), EC 1.3.1.44
   H+ + Trans-Hex-2-enoyl-CoA + NADH → Hexanoyl-CoA (n-C6:0CoA) + NAD+  (cytosol)
   Genes: WP_066399058.1 or WP_066399059.1

3. Fatty acid  CoA ligase  tetradecanoate
   ATP + CoA + Tetradecanoate (n-C14:0) → AMP + Diphosphate + Tetradecanoyl-CoA (n-C14:0CoA)  (cytosol)
   Genes: WP_066396253.1 or WP_066396688.1 or WP_082861230.1